Organism: Flagellimonas alvinocaridis. Proteins placed by automatic annotation (unreviewed entries).

Sub-pathway: CMP-3-deoxy-D-manno-octulosonate from 3-deoxy-D-manno-octulosonate and CTP
Step 1 of 1: 3-deoxy-manno-octulosonate cytidylyltransferase (EC 2.7.7.38). Genes: kdsB (EZV76_11840, A0A4V4HWW5)
  3-deoxy-alpha-D-manno-oct-2-ulosonate + CTP = CMP-3-deoxy-beta-D-manno-octulosonate + diphosphate [RHEA:23448]

Pathway: CMP-3-deoxy-D-manno-octulosonate biosynthesis (nucleotide-sugar biosynthesis) in Flagellimonas alvinocaridis.
